One subsystem of EMBL GEMs Halomonas lutea DSM 23508, a genome-scale metabolic model of Halomonas lutea DSM 23508: 3 reactions and 7 genes.
The model file names no subsystems; reactions are grouped by the subsystem or pathway that their identifiers have in BiGG, VMH, KEGG or MetaCyc, so a group may be only a fragment of its pathway.

1. Glycolate oxidase, EC 1.1.3.15
   Glycolate + O2 => Glyoxylate + Hydrogen peroxide  (cytosol)
   Genes: WP_019018614.1 or (WP_019019449.1 and WP_019019450.1 and WP_026300559.1)

2. Glyoxylate oxidase
   Glyoxylate + H2O + NAD+ => 2 H+ + NADH + Oxalate  (cytosol)
   Genes: WP_019019339.1 or WP_019020006.1

3. Glyoxylate dehydrogenase, EC 1.2.3.5
   Glyoxylate + H2O + O2 => H+ + Hydrogen peroxide + Oxalate  (cytosol)
   Genes: WP_019019398.1

Subsystem: Glyoxylate and dicarboxylate metabolism